# Tyrosine metabolism - Thiospirochaeta perfilievii
KEGG pathway sper00350
Organism: Thiospirochaeta perfilievii (Prokaryotes > Bacteria > Spirochaetota > Thiospirochaeta)
Derived from the reference map by orthology, which does not show that the pathway is active here.
Class: Metabolism > Amino acid metabolism

## Reactions
  L-Tyrosine <=> 3-(4-Hydroxyphenyl)pyruvate. L-Tyrosine + 2-Oxoglutarate <=> 3-(4-Hydroxyphenyl)pyruvate + L-Glutamate (R00734, EC 2.6.1.1, 2.6.1.9). Catalysed by aspartate aminotransferase: EW093_11825; histidinol-phosphate aminotransferase: hisC (EW093_04670).
  L-Tyrosine => Tyramine. L-Tyrosine <=> Tyramine + CO2 (R00736, EC 4.1.1.25). Catalysed by tyrosine decarboxylase / aspartate 1-decarboxylase: mfnA (EW093_04660), mfnA (EW093_08085).
  3,4-Dihydroxyphenylethyleneglycol <=> 3,4-Dihydroxymandelaldehyde. 3,4-Dihydroxyphenylethyleneglycol + NAD+ <=> 3,4-Dihydroxymandelaldehyde + NADH + H+ (R04880, EC 1.1.1.1). Catalysed by acetaldehyde dehydrogenase / alcohol dehydrogenase: adhE (EW093_12285).
